costunolide biosynthesis

Organism: Oryza glaberrima
Source: OglaberrimaCyc enzyme list, placed on PMN pathways by enzyme name (computationally predicted pathway/genome database)

Reaction steps:
1. (2E,6E)-farnesyl diphosphate => (+)-(R)-germacrene-A + diphosphate (EC 4.2.3.23; RXN-11527)
   no enzyme is linked to this step in the database
2. (+)-(R)-germacrene-A + dioxygen + a reduced [NADPH-hemoprotein reductase] => germacra-1(10),4,11(13)-trien-12-ol + H2O + an oxidized [NADPH-hemoprotein reductase] (RXN-8962)
   enzyme: germacrene A oxidase, encoded by ORGLA02G0198300, ORGLA02G0060100
3. germacra-1(10),4,11(13)-trien-12-ol + a reduced [NADPH-hemoprotein reductase] + dioxygen => germacra-1(10),4,11(13)-trien-12-al + an oxidized [NADPH-hemoprotein reductase] + 2 H2O (RXN-8969)
   enzyme: germacrene A oxidase, encoded by ORGLA02G0198300, ORGLA02G0060100
4. germacra-1(10),4,11(13)-trien-12-al + dioxygen + a reduced [NADPH-hemoprotein reductase] => germacrene acid + an oxidized [NADPH-hemoprotein reductase] + H2O + H+ (RXN-8970)
   enzyme: germacrene A oxidase, encoded by ORGLA02G0198300, ORGLA02G0060100
5. germacrene acid + a reduced [NADPH-hemoprotein reductase] + dioxygen => 6α-hydroxy-germacra-1(10),4,11(13)-trien-12-oate + an oxidized [NADPH-hemoprotein reductase] + H2O (RXN-15458)
   no enzyme is linked to this step in the database
6. 6α-hydroxy-germacra-1(10),4,11(13)-trien-12-oate + H+ => costunolide + H2O (RXN-15459; spontaneous)
7. germacrene acid + a reduced [NADPH-hemoprotein reductase] + dioxygen => 8α-hydroxy-germacra-1(10),4,11(13)-trien-12-oate + an oxidized [NADPH-hemoprotein reductase] + H2O (RXN-20049)
   no enzyme is linked to this step in the database
   follows step 4
8. 8α-hydroxy-germacra-1(10),4,11(13)-trien-12-oate + H+ => 8-epi-inunolide + H2O (RXN-20050; spontaneous)
9. germacrene acid + a reduced [NADPH-hemoprotein reductase] + dioxygen => 8β-hydroxy-germacra-1(10),4,11(13)-trien-12-oate + an oxidized [NADPH-hemoprotein reductase] + H2O (EC 1.14.14.168; RXN-15460)
   no enzyme is linked to this step in the database
   follows step 4
10. 8β-hydroxy-germacra-1(10),4,11(13)-trien-12-oate + H+ => inunolide + H2O (RXN-20055)
   no enzyme is linked to this step in the database

Genes (2): ORGLA02G0198300, ORGLA02G0060100

Identifier: PWY-6540
Pathway class: Sesquiterpene Lactone Biosynthesis
Expected taxonomic range: Viridiplantae; cellular organisms
Expected taxonomic range: Viridiplantae; cellular organisms
References: PMID 12127586, 12011356, 11299372, 20351109

Summary (from the reference record of this pathway):
Chicory roots contain a number of bitter-tasting compounds called sesquiterpene lactones which are postulated to originate from a common germacranolide, (+)-costunolide. Sesquiterpenoid lactones are a major class of plant secondary metabolites mainly found in Asteraceae. The sesquiterpene lactones in chicory act as antifeedants towards insects and also suspected to act as antifungal and antibacterial agents. Several thousand sesquiterpenoid lactones are known, all of them contain either guaiane, eudesmane, or a germacrane structure of which (+)-costunolide is structurally the simplest and is generally accepted as the parent compound of guaianolides, eudesmanolides, or germacranolides [PMID 12011356]. Cichorium intybus roots are baked, ground and used as a coffee additive or substitute during times of coffee unavailability. Chicory leaves are used in Mediterranean cuisine, known as Belgium endive or French endive. Most of the enzymatic steps of costunolide biosynthesis I have been experimentally proven, and the cloning of the respective genes are underway [PMID 12011356], [PMID 11299372]. In Chicory the most abundant lactones are guaianolides called lactucin and lactucopicrin. The biosynthesis of lactucin is suggested to occur via the (+)-costunolide pathway. costunolide biosynthesis II pathway differs from costunolide biosynthesis I as three of its steps are catalyzed by the same enzyme namely, germacrene A oxidase (GAO1). This pathway is evolutionarily conserved in the three main subfamilies of Asteraceae as well as the basal phyllogenetic species; Barnadesia spinosa. The authors demonstrated the capacity of GAO1 enzymes to catalyze the non-natural substrate amphordiene to artemisinic acid. The amorphodiene oxidase enzyme showed little activity towards the oxidation of germacrene A, indicating that the ancestral GAO1 retained catalytic plasticity, where as the diverged AMO1 had lost that capacity [PMID 20351109].
